Glutathione biosynthesis in Atta cephalotes

Class: Sulfur metabolism. Proteins placed by automatic annotation (unreviewed entries).

Sub-pathway: glutathione from L-cysteine and L-glutamate
Step 1 of 2: glutamate--cysteine ligase (EC 6.3.2.2). Genes: 105622246 (A0A158NNF1)
  L-cysteine + L-glutamate + ATP = gamma-L-glutamyl-L-cysteine + ADP + phosphate + H(+) [RHEA:13285]
Step 2 of 2: glutathione synthase (EC 6.3.2.3). Genes: 105622962 (A0A158NQE9), 105625578 (A0A158NXN2)
  gamma-L-glutamyl-L-cysteine + glycine + ATP = glutathione + ADP + phosphate + H(+) [RHEA:13557]

Not placed at a step:
Other members. Genes: 105617259 (A0A158N9K6)
